EMBL GEMs Lonsdalea quercina subsp quercina ATCC 29281: Nitrogen metabolism
Organism: Lonsdalea quercina subsp quercina ATCC 29281
6 reactions and 4 genes.
The model file names no subsystems; reactions are grouped by the subsystem or pathway that their identifiers have in BiGG, VMH, KEGG or MetaCyc, so a group may be only a fragment of its pathway.

reaction | equation | compartment | EC | gene rule | PMID
42A12BOOXpp: 4-(2-Aminoethyl)-1,2-benzenediol:oxygen oxidoreductase(deaminating)(flavin-containing) | Dopamine + H2O + O2 => 3,4-Dihydroxyphenylacetaldehyde + Hydrogen peroxide + Ammonium | periplasm | 1.4.99.4 | - | -
ALLTN: Allantoinase | Allantoin + H2O => Allantoate + H+ | cytosol | 3.5.2.5 | WP_026742030.1 or puuE | -
CYNTAH: Cyanate aminohydrolase | Cyanate + 3 H+ + Bicarbonate => 2 CO2 + Ammonium | cytosol | 4.2.1.104 | - | -
H2CO3D: Carboxylic acid dissociation | CO2 + H2O <=> Carbonic acid | cytosol | - | BLU64_RS14395 | -
TYROXDApp: Tyramine:oxygen oxidoreductase(deaminating)(flavin-containing) (periplasm) | H2O + O2 + Tyramine => 4-Hydroxyphenylacetaldehyde + Hydrogen peroxide + Ammonium | periplasm | 1.4.99.4 | - | -
UGLYCH: Ureidoglycolate hydrolase | 2 H+ + H2O + (-)-Ureidoglycolate => CO2 + Glyoxylate + 2 Ammonium | cytosol | 3.5.3.19 | WP_026743260.1 | -